Prephenate biosynthesis in Mesobacillus zeae

Class: Metabolic intermediate biosynthesis. Proteins placed by automatic annotation (unreviewed entries).

Sub-pathway: prephenate from chorismate
Step 1 of 1: chorismate mutase (EC 5.4.99.5). Genes: aroH (D1970_18655, A0A398B476)
  chorismate = prephenate [RHEA:13897]
